Organism: Psychrobacter urativorans. Proteins placed by automatic annotation (unreviewed entries).

Sub-pathway: phosphatidylethanolamine from CDP-diacylglycerol
Step 2 of 2: phosphatidylserine decarboxylase (EC 4.1.1.65). Genes: psd (AOC03_05145, A0A0M4TEL7)
  a 1,2-diacyl-sn-glycero-3-phospho-L-serine + H(+) = a 1,2-diacyl-sn-glycero-3-phosphoethanolamine + CO2 [RHEA:20828]

Pathway: phosphatidylethanolamine biosynthesis (phospholipid metabolism) in Psychrobacter urativorans.
